Pathway: Arginine biosynthesis - Rhodocaloribacter litoris
KEGG pathway rlo00220
Organism: Rhodocaloribacter litoris (Prokaryotes > Bacteria > Rhodothermota > Rhodocaloribacter)
Genes are placed on KEGG's reference pathway by orthology. The organism may not use every step.
Only part of this genome's gene assignments is listed here.
Class: Metabolism > Amino acid metabolism

## Ornithine biosynthesis, glutamate => ornithine (module M00028, complete in this genome)
(1) L-Glutamate => N-Acetyl-L-glutamate. Acetyl-CoA + L-Glutamate <=> CoA + N-Acetyl-L-glutamate (R00259, EC 2.3.1.1). Catalysed by amino-acid N-acetyltransferase: GQ464_017095.
(2) N-Acetyl-L-glutamate => N-Acetyl-L-glutamate 5-phosphate. ATP + N-Acetyl-L-glutamate <=> ADP + N-Acetyl-L-glutamate 5-phosphate (R02649, EC 2.7.2.8). Catalysed by acetylglutamate kinase: GQ464_012470, argB (GQ464_013155).
(3) N-Acetyl-L-glutamate 5-phosphate => N-Acetyl-L-glutamate 5-semialdehyde. N-Acetyl-L-glutamate 5-semialdehyde + Orthophosphate + NADP+ <=> N-Acetyl-L-glutamate 5-phosphate + NADPH + H+ (R03443, EC 1.2.1.38). Catalysed by N-acetyl-gamma-glutamyl-phosphate reductase: argC (GQ464_013170).
(4) N-Acetyl-L-glutamate 5-semialdehyde => N-Acetylornithine. N-Acetylornithine + 2-Oxoglutarate <=> N-Acetyl-L-glutamate 5-semialdehyde + L-Glutamate (R02283, EC 2.6.1.11). Catalysed by acetylornithine/N-succinyldiaminopimelate aminotransferase: GQ464_013165.
(5) N-Acetylornithine => L-Ornithine. N-Acetylornithine + H2O <=> Acetate + L-Ornithine (R00669, EC 3.5.1.16). Catalysed by acetylornithine deacetylase: GQ464_013150.

## Arginine biosynthesis, glutamate => acetylcitrulline => arginine (module M00845, partly present)
(1) L-Glutamate => N-Acetyl-L-glutamate. Reaction R00259 (GQ464_017095), as in step 1 of module M00028.
(2) N-Acetyl-L-glutamate => N-Acetyl-L-glutamate 5-phosphate. Reaction R02649 (GQ464_012470, argB), as in step 2 of module M00028.
(3) N-Acetyl-L-glutamate 5-phosphate => N-Acetyl-L-glutamate 5-semialdehyde. Reaction R03443 (argC), as in step 3 of module M00028.
(4) N-Acetyl-L-glutamate 5-semialdehyde => N-Acetylornithine. Reaction R02283 (GQ464_013165), as in step 4 of module M00028.
(5) N-Acetylornithine + Carbamoyl phosphate => N-Acetyl-L-citrulline. Carbamoyl phosphate + N-Acetylornithine <=> Orthophosphate + N-Acetyl-L-citrulline (R07245, EC 2.1.3.9). Catalysed by N-acetylornithine carbamoyltransferase: GQ464_013160.
(6) N-Acetyl-L-citrulline => L-Citrulline. N-Acetyl-L-citrulline + H2O <=> Acetate + L-Citrulline (R09107, EC 3.5.1.16). Catalysed by acetylornithine deacetylase: GQ464_013150.
(7) L-Citrulline + L-Aspartate => N-(L-Arginino)succinate. ATP + L-Citrulline + L-Aspartate <=> AMP + Diphosphate + N-(L-Arginino)succinate (R01954, EC 6.3.4.5). Catalysed by argininosuccinate synthase: GQ464_013180.
(8) N-(L-Arginino)succinate => L-Arginine + Fumarate. N-(L-Arginino)succinate <=> Fumarate + L-Arginine (R01086, EC 4.3.2.1). Catalysed by argininosuccinate lyase: argH (GQ464_013145).

## Ornithine-ammonia cycle (module M00978, partly present)
(1) Ammonia => L-Glutamine. ATP + L-Glutamate + Ammonia <=> ADP + Orthophosphate + L-Glutamine (R00253, EC 6.3.1.2). Catalysed by glutamine synthetase: GQ464_001320.
(2) L-Glutamine => Carbamoyl phosphate. 2 ATP + L-Glutamine + HCO3- + H2O <=> 2 ADP + Orthophosphate + L-Glutamate + Carbamoyl phosphate (R00575, EC 6.3.5.5). Catalysed by carbamoyl-phosphate synthase large subunit: carB (GQ464_012215); carbamoyl-phosphate synthase small subunit: carA (GQ464_012230).
(3) Carbamoyl phosphate => L-Citrulline. Reaction R01398.
(4) L-Citrulline => N-(L-Arginino)succinate. Reaction R01954 (GQ464_013180), as in step 7 of module M00845.
(5) N-(L-Arginino)succinate => L-Arginine. Reaction R01086 (argH), as in step 8 of module M00845.
(6) L-Arginine => CO2 + Ammonia. Reaction R13308.

## Further reactions
  L-Arginine => L-Ornithine + Urea. L-Arginine + H2O <=> L-Ornithine + Urea (R00551, EC 3.5.3.1). Catalysed by arginase: rocF (GQ464_010870).
  L-Glutamate <=> Ammonia. L-Glutamate + NAD+ + H2O <=> 2-Oxoglutarate + Ammonia + NADH + H+ (R00243, EC 1.4.1.3). Catalysed by glutamate dehydrogenase (NAD(P)+): GQ464_008695, GQ464_012290.
  L-Glutamate <=> Ammonia. L-Glutamate + NADP+ + H2O <=> 2-Oxoglutarate + Ammonia + NADPH + H+ (R00248, EC 1.4.1.3). Catalysed by glutamate dehydrogenase (NAD(P)+): GQ464_008695, GQ464_012290.
  L-Glutamine => Ammonia. L-Glutamine + H2O <=> L-Glutamate + Ammonia (R00256, EC 3.5.1.2, 6.3.5.5). Catalysed by carbamoyl-phosphate synthase large subunit: carB; carbamoyl-phosphate synthase small subunit: carA; phosphoribosylformylglycinamidine synthase subunit PurQ / glutaminase: purQ (GQ464_011475).
  2-Oxoglutarate => L-Glutamate. L-Aspartate + 2-Oxoglutarate <=> Oxaloacetate + L-Glutamate (R00355, EC 2.6.1.1). Catalysed by aspartate aminotransferase: GQ464_014190.

## Modules complete in this genome
  Ornithine biosynthesis, glutamate => ornithine (M00028)
